Pathway: Biosynthesis of various plant secondary metabolites - Bordetella petrii
KEGG pathway bpt00999
Organism: Bordetella petrii (Prokaryotes > Bacteria > Betaproteobacteria > Bordetella)
Derived from the reference map by orthology, which does not show that the pathway is active here.
Class: Metabolism > Biosynthesis of other secondary metabolites

[Reactions]
* L-Methionine => S-Adenosyl-L-methionine. Orthophosphate + Diphosphate + S-Adenosyl-L-methionine <=> ATP + L-Methionine + H2O (R00177, EC 2.5.1.6). Catalysed by S-adenosylmethionine synthetase: metK (Bpet4781).
* 3-Dehydroshikimate => 3,5-Dehydroshikimate. 3-Dehydroshikimate + NADP+ <=> 3,5-Dehydroshikimate + NADPH + H+ (R12885, EC 1.1.1.25). Catalysed by shikimate dehydrogenase: aroE (Bpet0567).
